Arginine biosynthesis - Hymenobacter cellulosivorans
KEGG pathway hcf00220
Organism: Hymenobacter cellulosivorans (Prokaryotes > Bacteria > Bacteroidota > Hymenobacter)
The steps and any description are KEGG's general ones. This genome's genes are matched to them by orthology.
Class: Metabolism > Amino acid metabolism

[Arginine biosynthesis, glutamate => acetylcitrulline => arginine (module M00845, partly present)]
1) L-Glutamate => N-Acetyl-L-glutamate. Reaction R00259. No gene is listed for this step.
2) N-Acetyl-L-glutamate => N-Acetyl-L-glutamate 5-phosphate. ATP + N-Acetyl-L-glutamate <=> ADP + N-Acetyl-L-glutamate 5-phosphate (R02649, EC 2.7.2.8). Catalysed by acetylglutamate kinase: argB (MUN80_09125).
3) N-Acetyl-L-glutamate 5-phosphate => N-Acetyl-L-glutamate 5-semialdehyde. N-Acetyl-L-glutamate 5-semialdehyde + Orthophosphate + NADP+ <=> N-Acetyl-L-glutamate 5-phosphate + NADPH + H+ (R03443, EC 1.2.1.38). Catalysed by N-acetyl-gamma-glutamyl-phosphate reductase: argC (MUN80_09140).
4) N-Acetyl-L-glutamate 5-semialdehyde => N-Acetylornithine. N-Acetylornithine + 2-Oxoglutarate <=> N-Acetyl-L-glutamate 5-semialdehyde + L-Glutamate (R02283, EC 2.6.1.11). Catalysed by acetylornithine/N-succinyldiaminopimelate aminotransferase: MUN80_09145, MUN80_20825.
5) N-Acetylornithine + Carbamoyl phosphate => N-Acetyl-L-citrulline. Reaction R07245. No gene is listed for this step.
6) N-Acetyl-L-citrulline => L-Citrulline. N-Acetyl-L-citrulline + H2O <=> Acetate + L-Citrulline (R09107, EC 3.5.1.16). Catalysed by acetylornithine deacetylase: MUN80_09120.
7) L-Citrulline + L-Aspartate => N-(L-Arginino)succinate. ATP + L-Citrulline + L-Aspartate <=> AMP + Diphosphate + N-(L-Arginino)succinate (R01954, EC 6.3.4.5). Catalysed by argininosuccinate synthase: argG (MUN80_09135).
8) N-(L-Arginino)succinate => L-Arginine + Fumarate. N-(L-Arginino)succinate <=> Fumarate + L-Arginine (R01086, EC 4.3.2.1). Catalysed by argininosuccinate lyase: argH (MUN80_09110).

[Ornithine-ammonia cycle (module M00978, partly present)]
1) Ammonia => L-Glutamine. ATP + L-Glutamate + Ammonia <=> ADP + Orthophosphate + L-Glutamine (R00253, EC 6.3.1.2). Catalysed by glutamine synthetase: MUN80_19190.
2) L-Glutamine => Carbamoyl phosphate. 2 ATP + L-Glutamine + HCO3- + H2O <=> 2 ADP + Orthophosphate + L-Glutamate + Carbamoyl phosphate (R00575, EC 6.3.5.5). Catalysed by carbamoyl-phosphate synthase large subunit: carB (MUN80_09160); carbamoyl-phosphate synthase small subunit: carA (MUN80_09150).
3) Carbamoyl phosphate => L-Citrulline. Reaction R01398. No gene is listed for this step.
4) L-Citrulline => N-(L-Arginino)succinate. Reaction R01954 (argG), as in step 7 of module M00845.
5) N-(L-Arginino)succinate => L-Arginine. Reaction R01086 (argH), as in step 8 of module M00845.
6) L-Arginine => CO2 + Ammonia. Reaction R13308. No gene is listed for this step.

[Further reactions]
- N-Acetylornithine => L-Ornithine. N-Acetylornithine + H2O <=> Acetate + L-Ornithine (R00669, EC 3.5.1.16). Catalysed by acetylornithine deacetylase: MUN80_09120.
- L-Arginine => L-Ornithine + Urea. L-Arginine + H2O <=> L-Ornithine + Urea (R00551, EC 3.5.3.1). Catalysed by arginase: MUN80_17745, MUN80_23010, MUN80_23925.
- L-Glutamate <=> Ammonia. L-Glutamate + NAD+ + H2O <=> 2-Oxoglutarate + Ammonia + NADH + H+ (R00243, EC 1.4.1.3). Catalysed by glutamate dehydrogenase (NAD(P)+): MUN80_05680.
- L-Glutamate <=> Ammonia. L-Glutamate + NADP+ + H2O <=> 2-Oxoglutarate + Ammonia + NADPH + H+ (R00248, EC 1.4.1.3). Catalysed by glutamate dehydrogenase (NAD(P)+): MUN80_05680.
- L-Glutamine => Ammonia. L-Glutamine + H2O <=> L-Glutamate + Ammonia (R00256, EC 3.5.1.2, 6.3.5.5). Catalysed by carbamoyl-phosphate synthase large subunit: carB; carbamoyl-phosphate synthase small subunit: carA; phosphoribosylformylglycinamidine synthase subunit PurQ / glutaminase: MUN80_02470.
- Urea => Ammonia + HCO3-. Urea + 2 H2O <=> HCO3- + 2 Ammonia (R13420, EC 3.5.1.5). Catalysed by urease subunit alpha: ureC (MUN80_25735); urease subunit gamma/beta: MUN80_25725.
- 2-Oxoglutarate => L-Glutamate. L-Aspartate + 2-Oxoglutarate <=> Oxaloacetate + L-Glutamate (R00355, EC 2.6.1.1). Catalysed by aspartate aminotransferase: MUN80_08670, MUN80_11735, MUN80_20680, MUN80_22155.

[Compounds on the reference map, across all species]
CO2; Ammonia; L-Glutamate; 2-Oxoglutarate; L-Aspartate; L-Arginine; L-Glutamine; L-Ornithine; Urea; Fumarate; Carbamoyl phosphate; HCO3-; L-Citrulline; N-Acetylornithine; N-Acetyl-L-glutamate; Urea-1-carboxylate; N-Acetyl-L-glutamate 5-semialdehyde; N-(L-Arginino)succinate; N-Acetyl-L-glutamate 5-phosphate; N-Acetyl-L-citrulline; LysW-L-glutamate; LysW-L-glutamyl 5-phosphate; LysW-L-glutamate 5-semialdehyde; LysW-L-ornithine

[Related pathways]
- Citrate cycle (TCA cycle); Pyrimidine metabolism; Alanine, aspartate and glutamate metabolism; Arginine and proline metabolism; D-Amino acid metabolism; Nitrogen metabolism
